SCAF8
Organism: Homo sapiens

Predicted complexes listed under this subunit:
1. MINDY3, SCAF8 [hu.MAP]
2. HMGB2, SCAF8 [Havugimana2012]
3. MINDY3, LANCL2, SCAF8 [hu.MAP]
4. TRIM49, CD19, MINDY3, PLAAT2, SCAF8 [hu.MAP3]
5. CPSF4L, CCNG1, SETD2, WDR33, NUCKS1, SCAF8 [hu.MAP2]
6. SDHAF1, METTL15, GLUD2, KLHL22, SRGAP1, RBFA, ATG4C, SCARF2, SCAF8 [hu.MAP2]
7. ZBTB43, ZIC2, HOXB6, RBM6, TTC23, CRTC1, RAI1, TAF15, TCF20, NAGK, SCAF8 [hu.MAP2]